# Cushing syndrome - Mandrillus leucophaeus (drill)
KEGG pathway mleu04934
Organism: Mandrillus leucophaeus (drill) (Eukaryotes > Animals > Mammals > Primates)
The steps and any description are KEGG's general ones. This genome's genes are matched to them by orthology.
Class: Human Diseases > Endocrine and metabolic disease

Cushing syndrome (CS) is a rare disorder resulting from prolonged exposure to excess glucocorticoids via exogenous and endogenous sources. The typical clinical features of CS are related to hypercortisolism and include accumulation of central fat, moon facies, neuromuscular weakness, osteoporosis or bone fractures, metabolic complications, and mood changes. Traditionally, endogenous CS is classified as adrenocorticotropic hormone (ACTH)-dependent (about 80%) or ACTH- independent (about 20%). Among ACTH-dependent forms, pituitary corticotroph adenoma (Cushing's disease) is most common. Most pituitary tumors are sporadic, resulting from monoclonal expansion of a single mutated cell. Recently recurrent activating somatic driver mutations in the ubiquitin-specific protease 8 gene (USP8) were identified in almost half of corticotroph adenoma. Germline mutations in MEN1 (encoding menin), AIP (encoding aryl-hydrocarbon receptor-interacting protein), PRKAR1A (encoding cAMP-dependent protein kinase type I alpha regulatory subunit) and CDKN1B (encoding cyclin-dependent kinase inhibitor 1B; also known as p27 Kip1) have been identified in familial forms of pituitary adenomas. However, the frequency of familial pituitary adenomas is less than 5% in patients with pituitary adenomas. Among ACTH-independent CS, adrenal adenoma is most common. Rare adrenal causes of CS include primary bilateral macronodular adrenal hyperplasia (BMAH) or primary pigmented nodular adrenocortical disease (PPNAD).

Interactions and regulation (reference wiring, genes placed by orthology)
CRH activates CRHR1/CRHR2.
CRHR1/CRHR2 activates 105548339 [GNAS]/105548340 [GNAS].
105548339 [GNAS]/105548340 [GNAS] activates ADCY2 group (ADCY2, ADCY3, ADCY4, ADCY5, ADCY6, ADCY7, ADCY8, ADCY9, 105541972 [ADCY1]).
ADCY2 group activates 3',5'-Cyclic AMP.
3',5'-Cyclic AMP activates PRKACG/PRKACB/PRKACA.
PRKACG/PRKACB/PRKACA activates CACNA1C group (CACNA1C, CACNA1D, CACNA1F, CACNA1S).
PRKACG/PRKACB/PRKACA activates RAP1A/RAP1B and CREB1 group (CREB1, ATF2, ATF4, CREB3L3, CREB3, CREB3L2, CREB3L4, CREB3L1, CREB5, ATF6B) by phosphorylation.
RAP1A/RAP1B activates BRAF.
BRAF activates MAP2K1/MAP2K2 by phosphorylation.
MAP2K1/MAP2K2 activates MAPK3/MAPK1 by phosphorylation.
MAPK3/MAPK1 activates NR4A1 by phosphorylation.
NR4A1 induces expression of POMC.
CREB1 group induces expression of POMC.
The complex of MEN1 + ASH2L group (ASH2L, RBBP5, WDR5B, WDR5, KMT2A, KMT2D) induces expression of CDKN2C, CDKN2B, CDKN2A and CDKN1B.
CDKN2A inhibits the complex of CCND1 + CDK4/CDK6.
The complex of CCND1 + CDK4/CDK6 phosphorylates RB1.
RB1 has lost its interaction with E2F1/E2F2/E2F3.
CDKN2B inhibits the complex of CCND1 + CDK4/CDK6.
CDKN2C inhibits the complex of CCND1 + CDK4/CDK6.
CDKN1B inhibits the complex of CDK2 + CCNE2/CCNE1.
The complex of CDK2 + CCNE2/CCNE1 phosphorylates RB1.
Calcium cation activates CAMK2B group (CAMK2B, CAMK2A, CAMK2G, CAMK2D).
CAMK2B group activates RAP1A/RAP1B.
GNAI3/GNAI1/GNAI2 inhibits ADCY2 group.
2,3,7,8-Tetrachlorodibenzodioxin binds the complex of AHR/105551559 [AHR] + AIP/AIPL1.
The complex of AHR/105551559 [AHR] + ARNT induces expression of CDKN1B.
CDKN1A inhibits the complex of CDK2 + CCNE2/CCNE1.
USP8 activates EGFR.
EGFR indirectly activates MAPK3/MAPK1.
POMC activates the complex of MRAP + MC2R.
AGT activates AGTR1.
AGTR1 activates GNAQ/GNA11.
GNAQ/GNA11 activates PLCB2 group (PLCB2, PLCB3, PLCB1, PLCB4).
PLCB2 group activates D-myo-Inositol 1,4,5-trisphosphate.
D-myo-Inositol 1,4,5-trisphosphate activates ITPR1/ITPR2/ITPR3.
MC2R activates 105548339 [GNAS]/105548340 [GNAS].
PRKACG/PRKACB/PRKACA inhibits KCNK2.
PRKACG/PRKACB/PRKACA activates NR5A1, NR4A1, SP1, PBX1 and CREB1 group.
NR5A1 induces expression of CYP11B1, CYP17A1, STAR and NCEH1.
CREB1 group induces expression of STAR, CYP11B1, CYP17A1 and NCEH1.
PBX1 induces expression of CYP11B1, CYP17A1, STAR and NCEH1.
SP1 induces expression of CYP11B1, CYP17A1, STAR and NCEH1.
NR4A1 induces expression of CYP11B1, CYP17A1, STAR and NCEH1.
Calcium cation inhibits KCNK2.
WNT2 group (WNT2, WNT2B, WNT3A, WNT3, WNT4, WNT5B, WNT5A, WNT6, WNT7A, WNT7B, WNT8A, WNT8B, WNT9A, WNT9B, WNT10A, WNT10B, WNT11, WNT16, WNT1) activates FZD7 group (FZD7, FZD1, FZD2, FZD3, FZD4, FZD5, FZD6, FZD10).
FZD7 group activates DVL3/DVL2/DVL1.
DVL3/DVL2/DVL1 inhibits GSK3B.
GSK3B inhibits the complex of APC/APC2 + AXIN1/AXIN2 + CTNNB1 by phosphorylation.
The complex of APC/APC2 + AXIN1/AXIN2 + CTNNB1 activates TCF7 group (TCF7, TCF7L1, TCF7L2, LEF1).

Genes
HSD3B2 (105541296): 3beta-hydroxy-Delta5-steroid dehydrogenase / steroid Delta-isomerase [K00070; EC 1.1.1.145, 5.3.3.1]
105541330: 3beta-hydroxy-Delta5-steroid dehydrogenase / steroid Delta-isomerase [K00070; EC 1.1.1.145, 5.3.3.1]
WNT2 (105540833): protein Wnt-2 [K00182]
WNT2B (105554323): protein Wnt-2b isoform X1 [K00182]
WNT3A (105528825): protein Wnt-3a [K00312]
WNT3 (105555138): proto-oncogene Wnt-3 [K00312]
WNT4 (105546827): protein Wnt-4 [K00408]
WNT5B (105529879): protein Wnt-5b isoform X1 [K00444]
WNT5A (105552688): protein Wnt-5a isoform X1 [K00444]
WNT6 (105528048): protein Wnt-6 [K00445]
CYP11B1 (105536287): steroid 11beta-monooxygenase [K00497; EC 1.14.15.4]
CYP11A1 (105530842): cholesterol monooxygenase (side-chain-cleaving) [K00498; EC 1.14.15.6]
CYP17A1 (105537798): steroid 17alpha-monooxygenase / 17alpha-hydroxyprogesterone deacetylase [K00512; EC 1.14.14.19, 1.14.14.32]
WNT7A (105542188): protein Wnt-7a [K00572]
WNT7B (105542469): protein Wnt-7b [K00572]
WNT8A (105531286): protein Wnt-8a [K00714]
WNT8B (105537750): protein Wnt-8b [K00714]
WNT9A (105528826): protein Wnt-9a [K01064]
WNT9B (105555135): protein Wnt-9b [K01064]
WNT10A (105528049): protein Wnt-10a [K01357]
WNT10B (105544910): protein Wnt-10b [K01357]
WNT11 (105546318): protein Wnt-11 [K01384]
WNT16 (105550897): protein Wnt-16 isoform X1 [K01558]
FH (105546746): fumarate hydratase, class II [K01679; EC 4.2.1.2]
APC (105529034): adenomatous polyposis coli protein [K02085]
APC2 (105551991): adenomatous polyposis coli protein 2 [K02085]
CDK4 (105545589): cyclin-dependent kinase 4 isoform X1 [K02089; EC 2.7.11.22]
CDK6 (105552568): cyclin-dependent kinase 6 [K02091; EC 2.7.11.22]
CTNNB1 (105542652): catenin beta-1 isoform X1 [K02105]
AXIN1 (105529686): axin-1 [K02157]
CDK2 (105531943): cyclin-dependent kinase 2 isoform X1 [K02206; EC 2.7.11.22]
FZD2 (105543809): frizzled-2 [K02235]
FZD3 (105542358): frizzled-3 [K02329]
DVL3 (105541030): segment polarity protein dishevelled homolog DVL-3 [K02353]
DVL2 (105549903): segment polarity protein dishevelled homolog DVL-2 isoform X1 [K02353]
DVL1 (105555178): LOW QUALITY PROTEIN: segment polarity protein dishevelled homolog DVL-1 [K02353]
FZD4 (105543131): frizzled-4 [K02354]
FZD5 (105549403): frizzled-5 [K02375]
FZD6 (105542117): frizzled-6 isoform X1 [K02376]
FZD7 (105535410): frizzled-7 [K02432]
FZD1 (105550966): LOW QUALITY PROTEIN: frizzled-1 [K02432]
TCF7 (105531321): transcription factor 7 isoform X1 [K02620]
FZD10 (105541081): frizzled-10 [K02842]
GSK3B (105544615): glycogen synthase kinase-3 beta isoform X1 [K03083; EC 2.7.11.26]
WNT1 (105544955): proto-oncogene Wnt-1 [K03209]
AGTR1 (105534119): type-1 angiotensin II receptor isoform X1 [K04166]
MC2R (105543571): melanocortin 2 receptor [K04200]
PRKACG (105532068): cAMP-dependent protein kinase catalytic subunit gamma [K04345; EC 2.7.11.11]
PRKACB (105538055): cAMP-dependent protein kinase catalytic subunit beta isoform X1 [K04345; EC 2.7.11.11]
PRKACA (105540992): cAMP-dependent protein kinase catalytic subunit alpha isoform X1 [K04345; EC 2.7.11.11]
RAP1A (105554311): ras-related protein Rap-1A isoform X1 [K04353]
EGFR (105529594): epidermal growth factor receptor [K04361; EC 2.7.10.1]
BRAF (105550515): serine/threonine-protein kinase B-raf [K04365; EC 2.7.11.1]
MAP2K1 (105530797): dual specificity mitogen-activated protein kinase kinase 1 [K04368; EC 2.7.12.2]
MAP2K2 (105530027): dual specificity mitogen-activated protein kinase kinase 2 [K04369; EC 2.7.12.2]
MAPK3 (105541405): mitogen-activated protein kinase 3 isoform X1 [K04371; EC 2.7.11.24]
MAPK1 (105544764): mitogen-activated protein kinase 1 [K04371; EC 2.7.11.24]
ATF4 (105538852): cyclic AMP-dependent transcription factor ATF-4 isoform X1 [K04374]
AXIN2 (105548236): axin-2 [K04385]
ATF2 (105548041): cyclic AMP-dependent transcription factor ATF-2 isoform X1 [K04450]
NR4A1 (105555401): nuclear receptor subfamily 4 group A member 1 isoform X1 [K04465]
TCF7L1 (105528862): transcription factor 7-like 1 [K04490]
TCF7L2 (105530146): transcription factor 7-like 2 isoform X1 [K04491]
LEF1 (105546575): lymphoid enhancer-binding factor 1 isoform X1 [K04492]
CCND1 (105544506): G1/S-specific cyclin-D1 [K04503]
CAMK2B (105541945): calcium/calmodulin-dependent protein kinase type II subunit beta [K04515; EC 2.7.11.17]
CAMK2A (105543432): calcium/calmodulin-dependent protein kinase type II subunit alpha isoform X1 [K04515; EC 2.7.11.17]
CAMK2G (105547509): calcium/calmodulin-dependent protein kinase type II subunit gamma [K04515; EC 2.7.11.17]
CAMK2D (105551865): calcium/calmodulin-dependent protein kinase type II subunit delta [K04515; EC 2.7.11.17]
CRHR1 (105555142): corticotropin releasing hormone receptor 1 [K04578]
CRHR2 (105533693): corticotropin releasing hormone receptor 2 [K04579]
GNAI3 (105530947): guanine nucleotide-binding protein G(k) subunit alpha [K04630]
GNAI1 (105543912): guanine nucleotide-binding protein G(i) subunit alpha-1 [K04630]
GNAI2 (105548989): guanine nucleotide-binding protein G(i) subunit alpha-2 isoform X1 [K04630]
105548339: guanine nucleotide-binding protein G(s) subunit alpha isoforms XLas isoform X1 [K04632]
105548340: neuroendocrine secretory protein 55 [K04632]
GNAQ (105542500): guanine nucleotide-binding protein G(q) subunit alpha [K04634]
GNA11 (105530008): guanine nucleotide-binding protein subunit alpha-11 [K04635]
SP1 (105554908): transcription factor Sp1 [K04684]
CDKN2B (105533793): cyclin-dependent kinase inhibitor 2B [K04685]
CACNA1C (105529889): voltage-dependent L-type calcium channel subunit alpha-1C isoform X1 [K04850]
CACNA1D (105543978): voltage-dependent L-type calcium channel subunit alpha-1D isoform X1 [K04851]
CACNA1F (105547696): voltage-dependent L-type calcium channel subunit alpha-1F [K04853]
CACNA1G (105553334): voltage-dependent T-type calcium channel subunit alpha-1G [K04854]
CACNA1H (105529713): voltage-dependent T-type calcium channel subunit alpha-1H [K04855]
CACNA1I (105539017): voltage-dependent T-type calcium channel subunit alpha-1I [K04856]
CACNA1S (105547155): voltage-dependent L-type calcium channel subunit alpha-1S [K04857]
KCNA4 (105528732): potassium voltage-gated channel Shaker-related subfamily A member 4 [K04877]
KCNK2 (105551031): potassium channel subfamily K member 2 [K04913]
KCNK3 (105534003): potassium channel subfamily K member 3 [K04914]
ITPR1 (105528641): inositol 1,4,5-trisphosphate receptor type 1 [K04958]
ITPR2 (105555461): inositol 1,4,5-trisphosphate receptor type 2 [K04959]
ITPR3 (105544182): inositol 1,4,5-trisphosphate receptor type 3 isoform X1 [K04960]
POMC (105534022): pro-opiomelanocortin [K05228]
CRH (105536978): corticotropin-releasing hormone [K05256]
PLCB2 (105546224): 1-phosphatidylinositol 4,5-bisphosphate phosphodiesterase beta-2 [K05858; EC 3.1.4.11]
PLCB3 (105549095): 1-phosphatidylinositol 4,5-bisphosphate phosphodiesterase beta-3 isoform X1 [K05858; EC 3.1.4.11]
PLCB1 (105552818): 1-phosphatidylinositol 4,5-bisphosphate phosphodiesterase beta-1 [K05858; EC 3.1.4.11]
PLCB4 (105553023): 1-phosphatidylinositol 4,5-bisphosphate phosphodiesterase beta-4 [K05858; EC 3.1.4.11]
CREB1 (105549382): cyclic AMP-responsive element-binding protein 1 isoform X1 [K05870]
RB1 (105552849): retinoblastoma-associated protein [K06618]
E2F3 (105552485): transcription factor E2F3 [K06620]
CDKN2A (105533792): cyclin-dependent kinase inhibitor 2A [K06621]
CDKN2C (105534841): cyclin-dependent kinase inhibitor 2C [K06622]
CDKN1B (105549206): cyclin-dependent kinase inhibitor 1B isoform X1 [K06624]
CDKN1A (105544234): LOW QUALITY PROTEIN: cyclin-dependent kinase inhibitor 1 [K06625]
CCNE2 (105538723): G1/S-specific cyclin-E2 isoform X1 [K06626]
CCNE1 (105550361): G1/S-specific cyclin-E1 isoform X1 [K06626]
RAP1B (105537110): ras-related protein Rap-1b isoform X1 [K07836]
105541972: uncharacterized protein LOC105541972 [K08041; EC 4.6.1.1]
ADCY2 (105535662): adenylate cyclase type 2 [K08042; EC 4.6.1.1]
ADCY3 (105534027): adenylate cyclase type 3 [K08043; EC 4.6.1.1]
ADCY4 (105532738): adenylate cyclase type 4 [K08044; EC 4.6.1.1]
ADCY5 (105533183): adenylate cyclase type 5 [K08045; EC 4.6.1.1]
ADCY6 (105544918): adenylate cyclase type 6 isoform X1 [K08046; EC 4.6.1.1]
ADCY7 (105545643): adenylate cyclase type 7 [K08047; EC 4.6.1.1]
ADCY8 (105530895): adenylate cyclase type 8 isoform X1 [K08048; EC 4.6.1.1]
ADCY9 (105541508): adenylate cyclase type 9 [K08049; EC 4.6.1.1]
NR5A1 (105545658): steroidogenic factor 1 [K08560]
CREB5 (105533710): cyclic AMP-responsive element-binding protein 5 isoform X1 [K09047]
CREB3L3 (105530028): LOW QUALITY PROTEIN: cyclic AMP-responsive element-binding protein 3-like protein 3 [K09048]
CREB3 (105539715): cyclic AMP-responsive element-binding protein 3 [K09048]
CREB3L2 (105550535): cyclic AMP-responsive element-binding protein 3-like protein 2 [K09048]
CREB3L4 (105554054): cyclic AMP-responsive element-binding protein 3-like protein 4 [K09048]
CREB3L1 (105554841): cyclic AMP-responsive element-binding protein 3-like protein 1 [K09048]
ATF6B (105531497): cyclic AMP-dependent transcription factor ATF-6 beta isoform X1 [K09049]
AHR (105534957): aryl hydrocarbon receptor [K09093]
105551559: aryl hydrocarbon receptor [K09093]
ARNT (105534792): aryl hydrocarbon receptor nuclear translocator [K09097]
KMT2A (105528288): histone-lysine N-methyltransferase 2A [K09186; EC 2.1.1.354]
KMT2D (105544907): histone-lysine N-methyltransferase 2D [K09187; EC 2.1.1.354]
PBX1 (105552452): pre-B-cell leukemia transcription factor 1 [K09355]
E2F2 (105538086): transcription factor E2F2 [K09389]
AGT (105528652): angiotensinogen isoform X1 [K09821]
USP8 (105550752): ubiquitin carboxyl-terminal hydrolase 8 isoform X1 [K11839; EC 3.4.19.12]
LDLR (105549976): low-density lipoprotein receptor isoform X1 [K12473]
PDE11A (105548019): dual 3',5'-cyclic-AMP and -GMP phosphodiesterase 11 [K13298; EC 3.1.4.17, 3.1.4.35]
SCARB1 (105545832): scavenger receptor class B member 1 [K13885]
NCEH1 (105530890): neutral cholesterol ester hydrolase 1 isoform X1 [K14349; EC 3.1.1.-]
RBBP5 (105547047): retinoblastoma-binding protein 5 isoform X1 [K14961]
WDR5B (105533196): WD repeat-containing protein 5B [K14963]
WDR5 (105547813): WD repeat-containing protein 5 [K14963]
ASH2L (105548906): set1/Ash2 histone methyltransferase complex subunit ASH2 isoform X1 [K14964]
MEN1 (105549114): menin isoform X1 [K14970]
ORAI1 (105527956): calcium release-activated calcium channel protein 1 [K16056]
STAR (105548898): steroidogenic acute regulatory protein, mitochondrial [K16931]
E2F1 (105528432): transcription factor E2F1 [K17454]
AIP (105544475): AH receptor-interacting protein [K17767]
AIPL1 (105549928): AH receptor-interacting protein [K17767]
PDE8B (105551102): high affinity cAMP-specific and IBMX-insensitive 3',5'-cyclic phosphodiesterase 8 [K18437; EC 3.1.4.53]
PDE8A (105551275): high affinity cAMP-specific and IBMX-insensitive 3',5'-cyclic phosphodiesterase 8 [K18437; EC 3.1.4.53]
MRAP (105545970): melanocortin-2 receptor accessory protein [K22398]
ARMC5 (105541505): armadillo repeat-containing protein 5 [K22499]
